L-isoleucine biosynthesis in Armillaria solidipes

Class: Amino-acid biosynthesis. Proteins placed by automatic annotation (unreviewed entries).

Sub-pathway: 2-oxobutanoate from L-threonine
Step 1 of 1: threonine ammonia-lyase (EC 4.3.1.19). Genes: ARMSODRAFT_929931 (A0A2H3BXI0)
  L-threonine = 2-oxobutanoate + NH4(+) [RHEA:22108]

Sub-pathway: L-isoleucine from 2-oxobutanoate
Step 1 of 4: acetolactate synthase (EC 2.2.1.6). Genes: ARMSODRAFT_947854 (A0A2H3CC03)
  2 pyruvate + H(+) = (2S)-2-acetolactate + CO2 [RHEA:25249]
Step 2 of 4: ketol-acid reductoisomerase (NADP(+)) (EC 1.1.1.86); ketol-acid reductoisomerase [NAD(P)(+)] (EC 1.1.1.383). Genes: ARMSODRAFT_985377 (A0A2H3CF79)
  (2R)-2,3-dihydroxy-3-methylbutanoate + NADP(+) = (2S)-2-acetolactate + NADPH + H(+) [RHEA:22068]
  (2R,3R)-2,3-dihydroxy-3-methylpentanoate + NADP(+) = (S)-2-ethyl-2-hydroxy-3-oxobutanoate + NADPH + H(+) [RHEA:13493]
Step 3 of 4: dihydroxy-acid dehydratase (EC 4.2.1.9). Genes: ARMSODRAFT_83294 (A0A2H3AIY2), ARMSODRAFT_951167 (A0A2H3C782)
  (2R,3R)-2,3-dihydroxy-3-methylpentanoate = (S)-3-methyl-2-oxopentanoate + H2O [RHEA:27694]
  (2R)-2,3-dihydroxy-3-methylbutanoate = 3-methyl-2-oxobutanoate + H2O [RHEA:24809]

Not placed at a step:
Other members. Genes: ARMSODRAFT_952809 (A0A2H3BS41)
